Nicotinate and nicotinamide metabolism in Actinosynnema pretiosum
Subsystem of ATCC31280 (hongzhonglu/AlphaGEM), a genome-scale metabolic model of Actinosynnema pretiosum. It holds 16 reactions and 18 genes.

reaction | equation | compartment | EC | gene rule | PMID
rxn00083_c0: NADPH:NAD+ oxidoreductase (B-specific) | NAD + NADPH <-> NADH + NADP | cytosol | 1.6.1.1, 1.6.1.2, 1.6.1.3 | 42197.4.peg.5646 or (42197.4.peg.4932 or 42197.4.peg.4931 or 42197.4.peg.1295) or 42197.4.peg.4930 | -
rxn00077_c0: ATP:NAD+ 2'-phosphotransferase | ATP + NAD <-> H+ + ADP + NADP | cytosol | 2.7.1.23 | 42197.4.peg.5626 | -
rxn00338_c0: L aspartate oxygen oxidoreductase | L-Aspartate + O2 -> H+ + H2O2 + Iminoaspartate | cytosol | 1.4.3.16 | 42197.4.peg.5822 | -
rxn02988_c0: glycerone phosphate iminosuccinate alkyltransferase cyclizing | Glycerone-phosphate + Iminoaspartate -> 2 H2O + Phosphate + Quinolinate | cytosol | 2.5.1.72 | 42197.4.peg.5823 | -
rxn02402_c0: Nicotinate nucleotide pyrophosphate phosphoribosyltransferase carboxylating | H+ + PRPP + Quinolinate -> PPi + CO2 + Nicotinate ribonucleotide | cytosol | 2.4.2.19 | 42197.4.peg.5821 | -
rxn02400_c0: Nicotinate D-ribonucleotide phosphohydrolase | H2O + Nicotinate ribonucleotide -> Phosphate + Nicotinate D-ribonucleoside | cytosol | 3.1.3.5 | 42197.4.peg.149 or 42197.4.peg.176 | -
rxn01647_c0: Nicotinate D-ribonucleoside:orthophosphate ribosyltransferase | Phosphate + Nicotinate D-ribonucleoside <-> H+ + Ribose 1-phosphate + Niacin | cytosol | 2.4.2.1 | 42197.4.peg.6520 | -
rxn01265_c0: Nicotinate D ribonucleotide diphosphate phosphoribosyltransferase | PPi + Nicotinate ribonucleotide <-> PRPP + Niacin | cytosol | 2.4.2.11 | 42197.4.peg.993 | -
rxn01646_c0: N-Ribosylnicotinamide:orthophosphate ribosyltransferase | Phosphate + N-Ribosylnicotinamide <-> H+ + Ribose 1-phosphate + Nicotinamide | cytosol | 2.4.2.1 | 42197.4.peg.6520 | -
rxn00938_c0: Nicotinamide amidohydrolase | H2O + Nicotinamide -> NH3 + Niacin | cytosol | 3.5.1.19, 3.5.1.4 | 42197.4.peg.992 | -
rxn02155_c0: ATP:nicotinamide-nucleotide adenylyltransferase | ATP + Nicotinate ribonucleotide <-> PPi + Deamido-NAD | cytosol | 2.7.7.1, 2.7.7.18 | 42197.4.peg.1193 or 42197.4.peg.1193 | -
rxn00190_c0: Deamido-NAD+:L-glutamine amido-ligase (AMP-forming) | H2O + ATP + L-Glutamine + Deamido-NAD -> PPi + 2 H+ + AMP + NAD + L-Glutamate | cytosol | 6.3.5.1 | 42197.4.peg.892 | -
rxn00138_c0: deamido NAD ammonia ligase AMP forming | ATP + NH3 + Deamido-NAD -> PPi + 2 H+ + AMP + NAD | cytosol | 6.3.1.5, 6.3.5.1 | 42197.4.peg.892 | -
rxn01670_c0: Nicotinamide ribonucleotide phosphohydrolase | H2O + Nicotinamide ribonucleotide -> Phosphate + N-Ribosylnicotinamide | cytosol | 3.1.3.5 | 42197.4.peg.149 or 42197.4.peg.176 | -
rxn01671_c0: ATP:N-ribosylnicotinamide 5'-phosphotransferase | ATP + N-Ribosylnicotinamide <-> H+ + ADP + Nicotinamide ribonucleotide | cytosol | 2.7.1.22 | 42197.4.peg.5921 or 42197.4.peg.2706 | -
rxn00105_c0: ATP:nicotinamide-nucleotide adenylyltransferase | ATP + Nicotinamide ribonucleotide <-> PPi + NAD | cytosol | 2.7.7.1, 2.7.7.18 | 42197.4.peg.1193 | -